# Biosynthesis of various plant secondary metabolites - Bacillus paranthracis
KEGG pathway bpan00999
Organism: Bacillus paranthracis (Prokaryotes > Bacteria > Bacilli > Bacillus)
Genes are placed on KEGG's reference pathway by orthology. The organism may not use every step.
Only part of this genome's gene assignments is listed here.
Class: Metabolism > Biosynthesis of other secondary metabolites

Reactions:
* L-Methionine => S-Adenosyl-L-methionine. Orthophosphate + Diphosphate + S-Adenosyl-L-methionine <=> ATP + L-Methionine + H2O (R00177, EC 2.5.1.6). Catalysed by S-adenosylmethionine synthetase: metK (NLJ82_23380).
* 3-Dehydroshikimate => 3,5-Dehydroshikimate. 3-Dehydroshikimate + NADP+ <=> 3,5-Dehydroshikimate + NADPH + H+ (R12885, EC 1.1.1.25). Catalysed by shikimate dehydrogenase: aroE (NLJ82_21075).
